L-cysteine biosynthesis in Amblyomma aureolatum

Class: Amino-acid biosynthesis. Proteins placed by automatic annotation (unreviewed entries).

Sub-pathway: L-cysteine from L-homocysteine and L-serine
Step 1 of 2: cystathionine beta-synthase (EC 4.2.1.22). Genes: A0A1E1X3K5
  L-homocysteine + L-serine = L,L-cystathionine + H2O [RHEA:10112]

Not placed at a step:
Other members. Genes: A0A1E1XH98, A0A1E1XI12
